Pathway: Lysosome - Dermatobacter hominis
KEGG pathway dhi04142
Organism: Dermatobacter hominis (Prokaryotes > Bacteria > Actinomycetota > Dermatobacter)
The steps and any description are KEGG's general ones. This genome's genes are matched to them by orthology.
Only part of this genome's gene assignments is listed here.
Class: Cellular Processes > Transport and catabolism

## Genes
LH044_15235: alpha-L-fucosidase [K01206; EC 3.2.1.51]
LH044_19590: alpha-L-fucosidase [K01206; EC 3.2.1.51]
LH044_07710: formylglycine-generating enzyme family protein [K13444; EC 1.8.3.7]
LH044_04960: DUF1211 domain-containing protein [K24915]
LH044_12760: TMEM175 family protein [K24915]
